Malonyl-CoA biosynthesis in Campylobacter jejuni subsp. jejuni NCTC 11168 = ATCC 700819

Class: Lipid metabolism. Proteins placed by automatic annotation (unreviewed entries).

Sub-pathway: malonyl-CoA from acetyl-CoA
Step 1 of 1: biotin carboxylase (EC 6.3.4.14). Genes: accC (Cj1290c, Q0P8W7), pycA (Cj1037c, Q0P9L5)
  N(6)-biotinyl-L-lysyl-[protein] + hydrogencarbonate + ATP = N(6)-carboxybiotinyl-L-lysyl-[protein] + ADP + phosphate + H(+) [RHEA:13501]
Step 1 of 1: acetyl-CoA carboxytransferase (EC 2.1.3.15). Genes: accD (Cj0127c, Q0PC10)
  N(6)-carboxybiotinyl-L-lysyl-[protein] + acetyl-CoA = N(6)-biotinyl-L-lysyl-[protein] + malonyl-CoA [RHEA:54728]
